Pathway: Bacterial chemotaxis - Burkholderia mallei NCTC 10247
KEGG pathway bmaz02030
Organism: Burkholderia mallei NCTC 10247 (Prokaryotes > Bacteria > Betaproteobacteria > Burkholderia)
Projected from a reference pathway through KEGG orthologs, so not all of it need apply to this organism.
Class: Cellular Processes > Cell motility

Interactions and regulation (reference wiring, genes placed by orthology):
- Key: -> activation, -| inhibition, => induced expression, =| repressed expression, --- binding, -+- dissociation, ..> indirect effect, -/- lost interaction, ... state change.
- BM44_244 [cheA] -> cheY/BM44_245 [cheY]; BM44_239 [cheB] (phosphorylation)
- BM44_239 [cheB] -> tsr group (tsr, BM44_1478 [mcp], BM44_2153 [mcp], BM44_2318 [mcp], BM44_3520 [mcp], BM44_3535 [mcp], BM44_3869 [mcp], BM44_4529 [mcp], BM44_477 [mcp], BM44_242 [tsr], BM44_4187 [tsr], BM44_996 [tsr]); BM44_4954 [aer]/BM44_823 [aer] (demethylation, inhibition)
- BM44_4954 [aer]/BM44_823 [aer] -> the complex of BM44_2152 [cheW]/BM44_243 [cheW] + BM44_244 [cheA]
- tsr group -> the complex of BM44_2152 [cheW]/BM44_243 [cheW] + BM44_244 [cheA]
- cheY/BM44_245 [cheY] ..> the complex of fliN + fliM + fliG
- cheY/BM44_245 [cheY] -+- BM44_3669 [cheC]
- BM44_3669 [cheC] --- BM44_240 [cheD]
- BM44_240 [cheD] -> tsr group; BM44_4954 [aer]/BM44_823 [aer]
- the complex of fliN + fliM + fliG ..> the complex of motA + motB
- BM44_241 [cheR] -> tsr group; BM44_4954 [aer]/BM44_823 [aer] (methylation, inhibition)
- cheZ -| cheY/BM44_245 [cheY] (dephosphorylation)
- fliN -| cheY/BM44_245 [cheY] (dephosphorylation)
- D-Ribose -> BM44_2217 [rbsB]/BM44_4299 [rbsB]/BM44_4780 [rbsB]
- Dipeptide -> BM44_3133 [dppA]/BM44_972 [dppA]
- Serine -> BM44_242 [tsr] group (tsr, BM44_242 [tsr], BM44_4187 [tsr], BM44_996 [tsr])
- BM44_242 [tsr] group -> the complex of BM44_2152 [cheW]/BM44_243 [cheW] + BM44_244 [cheA]

Genes:
- BM44_1478: methyl-accepting chemotaxis (MCP) signaling domain protein [K03406]
- BM44_2153: methyl-accepting chemotaxis (MCP) signaling domain protein [K03406]
- BM44_2318: hypothetical protein [K03406]
- BM44_3520: methyl-accepting chemotaxis (MCP) signaling domain protein [K03406]
- BM44_3535: methyl-accepting chemotaxis (MCP) signaling domain protein [K03406]
- BM44_3869: methyl-accepting chemotaxis (MCP) signaling domain protein [K03406]
- BM44_4529: methyl-accepting chemotaxis (MCP) signaling domain protein [K03406]
- BM44_477: methyl-accepting chemotaxis (MCP) signaling domain protein [K03406]
- BM44_242: hypothetical protein [K05874]
- tsr (BM44_3881): methyl-accepting chemotaxis protein I [K05874]
- BM44_4187: hypothetical protein [K05874]
- BM44_996: hypothetical protein [K05874]
- BM44_4954: sensory box protein [K03776]
- BM44_823: sensory box protein [K03776]
- BM44_2217: periplasmic binding s and sugar binding domain of LacI family protein [K10439]
- BM44_4299: ABC sugar (Ribose) transporter, periplasmic substrate-binding subunit [K10439]
- BM44_4780: periplasmic binding s and sugar binding domain of LacI family protein [K10439]
- BM44_3133: bacterial extracellular solute-binding s, 5 Middle family protein [K12368]
- BM44_972: bacterial extracellular solute-binding s, 5 Middle family protein [K12368]
- BM44_244: cheW-like domain protein [K03407; EC 2.7.13.3]
- BM44_2152: cheW-like domain protein [K03408]
- BM44_243: cheW-like domain protein [K03408]
- cheY (BM44_238): chemotaxis protein CheY [K03413]
- BM44_245: response regulator [K03413]
- BM44_3669: cheC-like family protein [K03410]
- cheZ (BM44_237): protein phosphatase CheZ [K03414]
- BM44_239: cheB methylesterase family protein [K03412; EC 3.1.1.61, 3.5.1.44]
- BM44_240: cheD chemotactic sensory transduction family protein [K03411; EC 3.5.1.44]
- BM44_241: cheR methyltransferase, all-alpha domain protein [K00575; EC 2.1.1.80]
- fliG (BM44_3113): flagellar motor switch protein FliG [K02410]
- fliM (BM44_639): flagellar motor switch protein FliM [K02416]
- fliN (BM44_638): flagellar motor switch protein FliN [K02417]
- motA (BM44_248): flagellar motor stator protein MotA [K02556]
- motB (BM44_246): motility protein B [K02557]
